EMBL GEMs Sanguibacter marinus DSM 19083: Murein Recycling
Organism: Sanguibacter marinus DSM 19083
4 reactions and 2 genes.
The model file names no subsystems; reactions are grouped by the subsystem or pathway that their identifiers have in BiGG, VMH, KEGG or MetaCyc, so a group may be only a fragment of its pathway.

1. Murein D,D-endopeptidase (murein4px4p) (periplasm)
   H2O + Two disacharide linked murein units, tetrapeptide corsslinked tetrapeptide (A2pm->D-ala) (middle of chain) -> Two linked disacharide tetrapeptide murein units (uncrosslinked, middle of chain)  (periplasm)
   Genes: WP_093376374.1 or WP_093378072.1

2. Murein D,D-endopeptidase (murein5px4p) (periplasm)
   H2O + Two disacharide linked murein units, pentapeptide crosslinked tetrapeptide (A2pm->D-ala) (middle of chain) -> Two linked disacharide pentapeptide and tetrapeptide murein units (uncrosslinked, middle of chain)  (periplasm)
   Genes: WP_093376374.1 or WP_093378072.1

3. Murein lytic transglycosylase (murein3p3p) (periplasm)
   Two linked disacharide tripeptide murein units (uncrosslinked, middle of chain) -> 2 N-Acetyl-D-glucosamine(anhydrous)N-Acetylmuramyl-tripeptide  (periplasm)

4. N-Acetyl-D-glucosamine(anhydrous)N-Acetylmuramyl-tripeptide amidase (periplasm)
   N-Acetyl-D-glucosamine(anhydrous)N-Acetylmuramyl-tripeptide + H2O -> L-alanine-D-glutamate-meso-2,6-diaminoheptanedioate + N-Acetyl-D-glucosamine(anhydrous)N-Acetylmuramic acid  (periplasm)

Genes: WP_093376374.1, WP_093378072.1